Organism: Secale cereale
Source: MapMan bin assignment (PLAZA 5.0)

Mercaptopyruvate sulfurtransferase (3):
GWHGASIY031326, GWHGASIY024509, GWHGASIY031327

Sulfur dioxygenase (4):
GWHGASIY015483, GWHGASIY015466, GWHGASIY000806, GWHGASIY015488

Desulfhydrase (2):
GWHGASIY013946, GWHGASIY043224

MapMan bin: Amino acid metabolism > degradation > cysteine
Identifier: 4.2.6
Parent bin: Amino acid metabolism > degradation
Child terms with annotated genes: Amino acid metabolism > degradation > cysteine > mercaptopyruvate sulfurtransferase (3); Amino acid metabolism > degradation > cysteine > sulfur dioxygenase (4); Amino acid metabolism > degradation > cysteine > cysteine desulfhydrase (2)
